Galactose metabolism in Silvibacterium dinghuense

Class: Carbohydrate metabolism. Proteins placed by automatic annotation (unreviewed entries).

Member: galactokinase (EC 2.7.1.6). Genes: galK (ESZ00_06445, A0A4Q1SIT0)
  alpha-D-galactose + ATP = alpha-D-galactose 1-phosphate + ADP + H(+) [RHEA:13553]
Member: UDP-glucose--hexose-1-phosphate uridylyltransferase (EC 2.7.7.12). Genes: ESZ00_13060 (A0A4Q1SE15)
  alpha-D-galactose 1-phosphate + UDP-alpha-D-glucose = alpha-D-glucose 1-phosphate + UDP-alpha-D-galactose [RHEA:13989]
Member: UDP-glucose 4-epimerase (EC 5.1.3.2). Genes: galE (ESZ00_15255, A0A4Q1SBN9)
  UDP-alpha-D-glucose = UDP-alpha-D-galactose [RHEA:22168]
